Triacylglycerol biosynthesis in Aaosphaeria arxii CBS 175.79

Class: Glycerolipid metabolism. Proteins placed by automatic annotation (unreviewed entries).

Member: diacylglycerol O-acyltransferase (EC 2.3.1.20). Genes: BU24DRAFT_346782 (A0A6A5XS81)
  an acyl-CoA + a 1,2-diacyl-sn-glycerol = a triacyl-sn-glycerol + CoA [RHEA:10868]
